7,8-dihydroneopterin triphosphate biosynthesis in Yersinia enterocolitica subsp. palearctica Y11

Class: Cofactor biosynthesis. Proteins placed by automatic annotation (unreviewed entries).

Sub-pathway: 7,8-dihydroneopterin triphosphate from GTP
Step 1 of 1: GTP cyclohydrolase I (EC 3.5.4.16). Genes: folE (Y11_17211, A0A0H3NT31)
  GTP + H2O = 7,8-dihydroneopterin 3'-triphosphate + formate + H(+) [RHEA:17473]
